Aminoacyl-tRNA synthetases in Labilibaculum antarcticum SPP2

Genome GCF_002356295.1 (Bacteroidota); 20 of 26 orthologous groups present.

- AlaS, Alanyl-tRNA synthetase (COG0013; EC 6.1.1.7): ALGA_RS05095 (WP_096428301.1, 877 aa)
  tRNA(Ala) + L-alanine + ATP = L-alanyl-tRNA(Ala) + AMP + diphosphate
- AsnS, Aspartyl/asparaginyl-tRNA synthetase (COG0017; EC 6.1.1.22): ALGA_RS09385 (WP_096429075.1, 481 aa)
  tRNA(Asn) + L-asparagine + ATP = L-asparaginyl-tRNA(Asn) + AMP + diphosphate + H(+)
- ArgS, Arginyl-tRNA synthetase (COG0018; EC 6.1.1.19): ALGA_RS14740 (WP_096430287.1, 597 aa)
  tRNA(Arg) + L-arginine + ATP = L-arginyl-tRNA(Arg) + AMP + diphosphate
- AspS, Aspartyl-tRNA synthetase (COG0173; EC 6.1.1.12): ALGA_RS11230 (WP_096429388.1, 585 aa)
  tRNA(Asp) + L-aspartate + ATP = L-aspartyl-tRNA(Asp) + AMP + diphosphate
- CysS, Cysteinyl-tRNA synthetase (COG0215; EC 6.1.1.16): ALGA_RS09685 (WP_096429120.1, 490 aa)
  tRNA(Cys) + L-cysteine + ATP = L-cysteinyl-tRNA(Cys) + AMP + diphosphate
- GatA, Asp-tRNAAsn/Glu-tRNAGln amidotransferase A subunit or related amidase (COG0154; EC 6.3.5.7): ALGA_RS17845 (WP_096431506.1, 539 aa)
  L-glutamyl-tRNA(Gln) + L-glutamine + ATP + H2O = L-glutaminyl-tRNA(Gln) + L-glutamate + ADP + phosphate + H(+)
- GRS1, Glycyl-tRNA synthetase (COG0423; EC 6.1.1.14): ALGA_RS08290 (WP_096428880.1, 517 aa)
  tRNA(Gly) + glycine + ATP = glycyl-tRNA(Gly) + AMP + diphosphate
- HisS, Histidyl-tRNA synthetase (COG0124; EC 6.1.1.21): ALGA_RS05735 (WP_096428417.1, 455 aa)
  tRNA(His) + L-histidine + ATP = L-histidyl-tRNA(His) + AMP + diphosphate + H(+)
- IleS, Isoleucyl-tRNA synthetase (COG0060; EC 6.1.1.5): ALGA_RS09645 (WP_096429112.1, 1146 aa)
  tRNA(Ile) + L-isoleucine + ATP = L-isoleucyl-tRNA(Ile) + AMP + diphosphate
- LeuS, Leucyl-tRNA synthetase (COG0495; EC 6.1.1.4): ALGA_RS11390 (WP_096429415.1, 920 aa)
  tRNA(Leu) + L-leucine + ATP = L-leucyl-tRNA(Leu) + AMP + diphosphate
- LysU, Lysyl-tRNA synthetase (class II) (COG1190; EC 6.1.1.6): ALGA_RS06610 (WP_096428579.1, 573 aa)
  tRNA(Lys) + L-lysine + ATP = L-lysyl-tRNA(Lys) + AMP + diphosphate
- MetG, Methionyl-tRNA synthetase (COG0143; EC 6.1.1.10): ALGA_RS03910 (WP_262496493.1, 680 aa)
  tRNA(Met) + L-methionine + ATP = L-methionyl-tRNA(Met) + AMP + diphosphate
- PheS, Phenylalanyl-tRNA synthetase alpha subunit (COG0016; EC 6.1.1.20): ALGA_RS09210 (WP_096429044.1, 340 aa)
  tRNA(Phe) + L-phenylalanine + ATP = L-phenylalanyl-tRNA(Phe) + AMP + diphosphate + H(+)
- PheT, Phenylalanyl-tRNA synthetase beta subunit (COG0072; EC 6.1.1.20): ALGA_RS13805 (WP_096429955.1, 816 aa)
  tRNA(Phe) + L-phenylalanine + ATP = L-phenylalanyl-tRNA(Phe) + AMP + diphosphate + H(+)
- ProS, Prolyl-tRNA synthetase (COG0442; EC 6.1.1.15): ALGA_RS03180 (WP_096427934.1, 491 aa)
  tRNA(Pro) + L-proline + ATP = L-prolyl-tRNA(Pro) + AMP + diphosphate
- SerS, Seryl-tRNA synthetase (COG0172; EC 6.1.1.11): ALGA_RS06785 (WP_096428610.1, 424 aa)
  (1) tRNA(Ser) + L-serine + ATP = L-seryl-tRNA(Ser) + AMP + diphosphate + H(+). (2) tRNA(Sec) + L-serine + ATP = L-seryl-tRNA(Sec) + AMP + diphosphate + H(+)
- TrpS, Tryptophanyl-tRNA synthetase (COG0180; EC 6.1.1.2): ALGA_RS07900 (WP_096428811.1, 329 aa)
  tRNA(Trp) + L-tryptophan + ATP = L-tryptophyl-tRNA(Trp) + AMP + diphosphate + H(+)
- TyrS, Tyrosyl-tRNA synthetase (COG0162; EC 6.1.1.1): ALGA_RS07515 (WP_096428741.1, 430 aa)
  tRNA(Tyr) + L-tyrosine + ATP = L-tyrosyl-tRNA(Tyr) + AMP + diphosphate + H(+)
- ThrS, Threonyl-tRNA synthetase (COG0441; EC 6.1.1.3): ALGA_RS02920 (WP_096427875.1, 650 aa), ALGA_RS12250 (WP_096429569.1, 555 aa)
  tRNA(Thr) + L-threonine + ATP = L-threonyl-tRNA(Thr) + AMP + diphosphate + H(+)
- ValS, Valyl-tRNA synthetase (COG0525; EC 6.1.1.9): ALGA_RS10590 (WP_096429277.1, 873 aa)
  tRNA(Val) + L-valine + ATP = L-valyl-tRNA(Val) + AMP + diphosphate
Not found in this genome: GatB (COG0064), GatC (COG0721), GlyS (COG0751), GlyQ (COG0752), LysS (COG1384), SepRS (COG2024)
